Organism: Pisum sativum
Source: MapMan bin assignment (PLAZA 5.0)

Genes assigned to this bin (2):
- Psat5g008880
- Psat6g183000

MapMan bin: Protein modification > glycosylation > N-linked glycosylation > oligosaccharyl transferase (OST) complex > component OST1
Identifier: 18.1.1.5.1
Parent bin: Protein modification > glycosylation > N-linked glycosylation > oligosaccharyl transferase (OST) complex
